AMP biosynthesis via salvage pathway in Desulfocicer vacuolatum DSM 3385

Class: Purine metabolism. Proteins placed by automatic annotation (unreviewed entries).

Sub-pathway: AMP from ADP
Step 1 of 1: adenylate kinase (EC 2.7.4.3). Genes: adk (SAMN02746065_109112, A0A1W2BSZ4)
  AMP + ATP = 2 ADP [RHEA:12973]
